Organism: Tomitella fengzijianii. Proteins placed by automatic annotation (unreviewed entries).

Sub-pathway: acetyl-CoA from acetate
Step 1 of 2: acetate kinase (EC 2.7.2.1). Genes: ackA (FO059_15015, A0A516X6V8)
  acetate + ATP = acetyl phosphate + ADP [RHEA:11352]
Step 2 of 2: phosphate acetyltransferase (EC 2.3.1.8). Genes: FO059_15020 (A0A516X5P2)
  acetyl-CoA + phosphate = acetyl phosphate + CoA [RHEA:19521]

Pathway: acetyl-CoA biosynthesis (metabolic intermediate biosynthesis) in Tomitella fengzijianii.
